Malonyl-CoA biosynthesis in Psychrobacillus vulpis

Class: Lipid metabolism. Proteins placed by automatic annotation (unreviewed entries).

Sub-pathway: malonyl-CoA from acetyl-CoA
Step 1 of 1: biotin carboxylase (EC 6.3.4.14). Genes: accC (FG384_11635, A0A544TQ97)
  N(6)-biotinyl-L-lysyl-[protein] + hydrogencarbonate + ATP = N(6)-carboxybiotinyl-L-lysyl-[protein] + ADP + phosphate + H(+) [RHEA:13501]
Step 1 of 1: acetyl-CoA carboxytransferase (EC 2.1.3.15). Genes: accA (FG384_10200, A0A544TQS6), accD (FG384_10195, A0A544TQU1)
  N(6)-carboxybiotinyl-L-lysyl-[protein] + acetyl-CoA = N(6)-biotinyl-L-lysyl-[protein] + malonyl-CoA [RHEA:54728]
